A KEGG organism pathway
Organism: Vibrio metoecus (Prokaryotes > Bacteria > other Gammaproteobacteria > Vibrio)
Genes are placed on KEGG's reference pathway by orthology. The organism may not use every step.

## Reaction sequence 1
Step 1: Acetyl-CoA + Oxaloacetate <=> Citrate. Citrate + CoA <=> Acetyl-CoA + H2O + Oxaloacetate (R00351, EC 2.3.3.1, 2.3.3.5). Catalysed by citrate synthase: QYQ96_03975; 2-methylcitrate synthase: prpC (QYQ96_07230).
Step 2: Citrate <=> Isocitrate. Citrate <=> cis-Aconitate + H2O (R01325, EC 4.2.1.3). Catalysed by aconitate hydratase 2 / 2-methylisocitrate dehydratase: acnB (QYQ96_10845). Then: Isocitrate <=> cis-Aconitate + H2O (R01900, EC 4.2.1.3). Catalysed by aconitate hydratase 2 / 2-methylisocitrate dehydratase: acnB. Alternatively: Citrate <=> Isocitrate (R01324, EC 4.2.1.3). Catalysed by aconitate hydratase 2 / 2-methylisocitrate dehydratase: acnB.
Step 3: Isocitrate => 2-Oxoglutarate. Isocitrate + NADP+ <=> Oxalosuccinate + NADPH + H+ (R01899, EC 1.1.1.42). Catalysed by isocitrate dehydrogenase: QYQ96_08200. Then: Oxalosuccinate <=> 2-Oxoglutarate + CO2 (R00268, EC 1.1.1.42). Catalysed by isocitrate dehydrogenase: QYQ96_08200. Alternatively: Isocitrate + NADP+ <=> 2-Oxoglutarate + CO2 + NADPH + H+ (R00267, EC 1.1.1.42). Catalysed by isocitrate dehydrogenase: QYQ96_08200.
Step 4: 2-Oxoglutarate + Enzyme N6-(lipoyl)lysine => [Dihydrolipoyllysine-residue succinyltransferase] S-succinyldihydrolipoyllysine. 2-Oxoglutarate + Thiamin diphosphate <=> 3-Carboxy-1-hydroxypropyl-ThPP + CO2 (R00621, EC 1.2.4.2). Catalysed by 2-oxoglutarate dehydrogenase E1 component: sucA (QYQ96_04000). Then: 3-Carboxy-1-hydroxypropyl-ThPP + Enzyme N6-(lipoyl)lysine <=> [Dihydrolipoyllysine-residue succinyltransferase] S-succinyldihydrolipoyllysine + Thiamin diphosphate (R03316, EC 1.2.4.2). Catalysed by 2-oxoglutarate dehydrogenase E1 component: sucA. Alternatively: 2-Oxoglutarate + Enzyme N6-(lipoyl)lysine <=> [Dihydrolipoyllysine-residue succinyltransferase] S-succinyldihydrolipoyllysine + CO2 (R01700, EC 1.2.4.2). Catalysed by 2-oxoglutarate dehydrogenase E1 component: sucA.
Step 5: [Dihydrolipoyllysine-residue succinyltransferase] S-succinyldihydrolipoyllysine <=> Succinyl-CoA + Enzyme N6-(dihydrolipoyl)lysine. Succinyl-CoA + Enzyme N6-(dihydrolipoyl)lysine <=> CoA + [Dihydrolipoyllysine-residue succinyltransferase] S-succinyldihydrolipoyllysine (R02570, EC 2.3.1.61). Catalysed by 2-oxoglutarate dehydrogenase E2 component (dihydrolipoamide succinyltransferase): odhB (QYQ96_04005).
Step 6: Enzyme N6-(dihydrolipoyl)lysine <=> Enzyme N6-(lipoyl)lysine. Enzyme N6-(dihydrolipoyl)lysine + NAD+ <=> Enzyme N6-(lipoyl)lysine + NADH + H+ (R07618, EC 1.8.1.4). Catalysed by dihydrolipoyl dehydrogenase: QYQ96_01275, lpdA (QYQ96_02420).
Step 7: Succinyl-CoA <=> Succinate. ATP + Succinate + CoA <=> ADP + Orthophosphate + Succinyl-CoA (R00405, EC 6.2.1.5). Catalysed by succinyl-CoA synthetase alpha subunit: sucD (QYQ96_04015); succinyl-CoA synthetase beta subunit: sucC (QYQ96_04010).
Step 8: Succinate <=> Fumarate. Quinone + Succinate <=> Hydroquinone + Fumarate (R02164, EC 1.3.5.1). Catalysed by succinate dehydrogenase flavoprotein subunit: sdhA (QYQ96_03990); succinate dehydrogenase iron-sulfur subunit: QYQ96_03995; succinate dehydrogenase cytochrome b subunit: sdhC (QYQ96_03980); succinate dehydrogenase membrane anchor subunit: sdhD (QYQ96_03985); succinate dehydrogenase flavoprotein subunit: frdA (QYQ96_01205); succinate dehydrogenase iron-sulfur subunit: QYQ96_01200; succinate dehydrogenase subunit C: frdC (QYQ96_01195); succinate dehydrogenase subunit D: frdD (QYQ96_01190).
Step 9: Fumarate <=> (S)-Malate. (S)-Malate <=> Fumarate + H2O (R01082, EC 4.2.1.2). Catalysed by fumarate hydratase, class I: QYQ96_07380.
Step 10: (S)-Malate <=> Oxaloacetate. (S)-Malate + NAD+ <=> Oxaloacetate + NADH + H+ (R00342, EC 1.1.1.37). Catalysed by malate dehydrogenase: mdh (QYQ96_11620).

## Reaction sequence 2
Step 1: Pyruvate + Thiamin diphosphate => 2-(alpha-Hydroxyethyl)thiamine diphosphate. Pyruvate + Thiamin diphosphate <=> 2-(alpha-Hydroxyethyl)thiamine diphosphate + CO2 (R00014, EC 1.2.4.1). Catalysed by pyruvate dehydrogenase E1 component: aceE (QYQ96_02410).
Step 2: 2-(alpha-Hydroxyethyl)thiamine diphosphate + Enzyme N6-(lipoyl)lysine <=> [Dihydrolipoyllysine-residue acetyltransferase] S-acetyldihydrolipoyllysine + Thiamin diphosphate (R03270, EC 1.2.4.1). Catalysed by pyruvate dehydrogenase E1 component: aceE.
Step 3: [Dihydrolipoyllysine-residue acetyltransferase] S-acetyldihydrolipoyllysine <=> Acetyl-CoA + Enzyme N6-(dihydrolipoyl)lysine. Acetyl-CoA + Enzyme N6-(dihydrolipoyl)lysine <=> CoA + [Dihydrolipoyllysine-residue acetyltransferase] S-acetyldihydrolipoyllysine (R02569, EC 2.3.1.12). Catalysed by pyruvate dehydrogenase E2 component (dihydrolipoyllysine-residue acetyltransferase): aceF (QYQ96_02415).
- Alternative to steps 1-3: Pyruvate => Acetyl-CoA. Pyruvate + CoA + NAD+ <=> Acetyl-CoA + CO2 + NADH + H+ (R00209, EC 1.2.1.104). Catalysed by pyruvate dehydrogenase E1 component: aceE; dihydrolipoyl dehydrogenase: QYQ96_01275, lpdA; pyruvate dehydrogenase E2 component (dihydrolipoyllysine-residue acetyltransferase): aceF. Alternatively: 2 Reduced ferredoxin + Acetyl-CoA + CO2 + 2 H+ <=> 2 Oxidized ferredoxin + Pyruvate + CoA (R01196, EC 1.2.7.1). Catalysed by pyruvate-ferredoxin/flavodoxin oxidoreductase: nifJ (QYQ96_14585). Alternatively: Pyruvate + CoA + Oxidized flavodoxin <=> Acetyl-CoA + CO2 + Reduced flavodoxin (R10866, EC 1.2.8.1). Catalysed by pyruvate-ferredoxin/flavodoxin oxidoreductase: nifJ.
Step 4: Enzyme N6-(dihydrolipoyl)lysine <=> Enzyme N6-(lipoyl)lysine. Reaction R07618 (QYQ96_01275, lpdA), as in step 6 of reaction sequence 1.

## Further reactions
- Oxaloacetate => Phosphoenolpyruvate. ATP + Oxaloacetate <=> ADP + Phosphoenolpyruvate + CO2 (R00341, EC 4.1.1.49). Catalysed by phosphoenolpyruvate carboxykinase (ATP): pckA (QYQ96_00815).

## Compounds on the reference map, across all species
Pyruvate; Acetyl-CoA; 2-Oxoglutarate; Oxaloacetate; Succinate; Thiamin diphosphate; Phosphoenolpyruvate; Succinyl-CoA; Fumarate; (S)-Malate; Citrate; Isocitrate; cis-Aconitate; 2-(alpha-Hydroxyethyl)thiamine diphosphate; Oxalosuccinate; 3-Carboxy-1-hydroxypropyl-ThPP; Enzyme N6-(lipoyl)lysine; Enzyme N6-(dihydrolipoyl)lysine; [Dihydrolipoyllysine-residue succinyltransferase] S-succinyldihydrolipoyllysine; [Dihydrolipoyllysine-residue acetyltransferase] S-acetyldihydrolipoyllysine

The pathway described above: Citrate cycle (TCA cycle) - Vibrio metoecus
KEGG pathway vmt00020
Class: Metabolism > Carbohydrate metabolism

The citrate cycle (TCA cycle, Krebs cycle) is an important aerobic pathway for the final steps of the oxidation of carbohydrates and fatty acids. The cycle starts with acetyl-CoA, the activated form of acetate, derived from glycolysis and pyruvate oxidation for carbohydrates and from beta oxidation of fatty acids. The two-carbon acetyl group in acetyl-CoA is transferred to the four-carbon compound of oxaloacetate to form the six-carbon compound of citrate. In a series of reactions two carbons in citrate are oxidized to CO2 and the reaction pathway supplies NADH for use in the oxidative phosphorylation and other metabolic processes. The pathway also supplies important precursor metabolites including 2-oxoglutarate. At the end of the cycle the remaining four-carbon part is transformed back to oxaloacetate. According to the genome sequence data, many organisms seem to lack genes for the full cycle, but contain genes for specific segments.

## Modules complete in this genome
- Citrate cycle, first carbon oxidation, oxaloacetate => 2-oxoglutarate (M00010)
- Citrate cycle, second carbon oxidation, 2-oxoglutarate => oxaloacetate (M00011)
- Gluconeogenesis, oxaloacetate => fructose-6P (M00003)
- Citrate cycle (TCA cycle, Krebs cycle) (M00009)
- Pyruvate oxidation, pyruvate => acetyl-CoA (M00307)
- Methylcitrate cycle (M00982)

## Related pathways
- Glycolysis / Gluconeogenesis; Ascorbate and aldarate metabolism; Fatty acid biosynthesis; Fatty acid degradation; Oxidative phosphorylation; Arginine biosynthesis; Alanine, aspartate and glutamate metabolism; Valine, leucine and isoleucine degradation; Tyrosine metabolism; D-Amino acid metabolism; Glyoxylate and dicarboxylate metabolism
